Protein lipoylation via endogenous pathway in Lachancea lanzarotensis

Class: Protein modification. Proteins placed by automatic annotation (unreviewed entries).

Sub-pathway: protein N(6)-(lipoyl)lysine from octanoyl-[acyl-carrier-protein]
Step 1 of 2: lipoyl(octanoyl) transferase (EC 2.3.1.181). Genes: LALA0_S03e02696g (A0A0C7N7Q1)
  octanoyl-[ACP] + L-lysyl-[protein] = N(6)-octanoyl-L-lysyl-[protein] + holo-[ACP] + H(+) [RHEA:17665]
Step 2 of 2: lipoyl synthase (EC 2.8.1.8). Genes: LALA0_S10e02476g (A0A0C7N1T7)
  [[Fe-S] cluster scaffold protein carrying a second [4Fe-4S](2+) cluster] + N(6)-octanoyl-L-lysyl-[protein] + 2 oxidized [2Fe-2S]-[ferredoxin] + 2 S-adenosyl-L-methionine + 4 H(+) = [[Fe-S] cluster scaffold protein] + N(6)-[(R)-dihydrolipoyl]-L-lysyl-[protein] + 4 Fe(3+) + 2 hydrogen sulfide + 2 5'-deoxyadenosine + 2 L-methionine + 2 reduced [2Fe-2S]-[ferredoxin] [RHEA:16585]
